Organism: Cenchrus purpureus
Source: MapMan bin assignment (PLAZA 5.0)

Genes assigned to this bin (2):
- GWHGAORA020838
- GWHGAORA063740

MapMan bin: Protein biosynthesis > organelle machinery > plastidial ribosome > small ribosomal subunit proteome > component psRPS17
Identifier: 17.7.2.2.17
Parent bin: Protein biosynthesis > organelle machinery > plastidial ribosome > small ribosomal subunit proteome
